LOC107804908 targets (part 1 of 2)
Nicotiana tabacum, PlantRegMap

Genes with the motif in their promoter (2989):
LOC107824905, LOC107825986, LOC107776182, LOC107828108, LOC107831730, LOC107822906, LOC107827485, LOC107808603, LOC107775831, LOC107807734, LOC107767601, LOC107807444, LOC107806080, LOC107775387, LOC107823171, LOC107791557, LOC107830835, TRNAP-AGG, LOC107804975, LOC107805820, LOC107796604, LOC107784338, LOC107825649, LOC107805035, LOC107770914,
LOC107763002, LOC107782604, LOC107775967, LOC107800153, LOC107800640, LOC107801006, LOC107773763, LOC107819906, LOC107813234, LOC107778868, LOC107791523, LOC107762470, LOC107772005, LOC107817437, LOC107770689, LOC107806754, LOC107821740, LOC107766243, LOC107777958, LOC107759109, LOC107824222, LOC107799987, LOC107773066, LOC107761372, LOC107791748,
LOC107780446, LOC107821626, LOC107827358, LOC107814480, LOC107827026, LOC107775443, LOC107771834, LOC107806026, LOC107820871, LOC107796356, LOC107819016, LOC107776104, LOC107760369, LOC107792277, LOC107806153, LOC107774181, LOC107777113, LOC107763964, LOC107766286, LOC107789773, LOC107796565, LOC107800443, LOC107762227, LOC107794978, LOC107789386,
LOC107763119, LOC107767622, LOC107780870, LOC107812554, LOC107824112, LOC107772270, LOC107776175, LOC107798838, LOC107817995, LOC107807532, LOC107773132, LOC107794769, LOC107798975, LOC107774888, LOC107771241, LOC107832588, LOC107782840, LOC107766962, LOC107763312, LOC107830678, LOC107811555, LOC107804220, LOC107790211, LOC107813717, LOC107759063,
LOC107786867, LOC107810078, LOC107801900, LOC107825588, LOC107769181, LOC107786028, LOC107821174, LOC107779588, LOC107811613, LOC107804186, LOC107772530, LOC107760004, LOC107777228, LOC107828941, LOC107785935, LOC107808208, LOC107808879, LOC107774596, LOC107760481, LOC107806261, LOC107803544, LOC107815158, LOC107797044, LOC107777253, LOC107825476,
LOC107793822, LOC107767204, LOC107824273, LOC107787863, LOC107831583, LOC107815410, LOC107787470, LOC107780013, LOC107761742, LOC107813250, LOC107831473, LOC107822028, LOC107803236, LOC107830616, LOC107827816, LOC107772051, LOC107783487, LOC107826267, LOC107800745, LOC107801938, LOC107773923, LOC107788033, LOC107813902, LOC107769645, LOC107795521,
LOC107828234, LOC107799742, LOC107770745, LOC107773157, LOC107830368, LOC107820486, LOC107813141, LOC107771481, LOC107800883, LOC107780772, LOC107812893, LOC107794065, LOC107811698, LOC107760752, LOC107761755, LOC107765174, TRNAQ-UUG, LOC107797247, LOC107792266, LOC107762685, LOC107830086, LOC107807304, LOC107792801, LOC107827820, LOC107773377,
LOC107793396, LOC107829671, LOC107812745, LOC107794064, LOC107800879, LOC107793127, LOC107794141, LOC107760120, LOC107830327, LOC107777552, LOC107821359, LOC107806514, LOC107780930, LOC107806099, LOC107815680, LOC107769922, LOC107820405, LOC107785069, LOC107809325, LOC107795857, LOC107787239, LOC107762144, LOC107809557, LOC107826132, LOC107769620,
LOC107788944, LOC107793525, LOC107785276, LOC107795898, LOC107771121, LOC107804737, LOC107767525, LOC107800623, LOC107811766, LOC107788166, LOC107791783, LOC107796193, LOC107817318, LOC107829043, LOC107764749, LOC107815839, LOC107795579, LOC107772208, LOC107767099, LOC107805047, LOC107788950, LOC107823775, LOC107827823, LOC107826946, LOC107778312,
LOC107763301, LOC107817818, LOC107767588, LOC107810166, LOC107798659, LOC107770715, LOC107770082, LOC107776739, LOC107786208, LOC107822621, LOC107772209, LOC107795981, LOC107816152, LOC107776288, LOC107808130, LOC107812982, LOC107825110, LOC107777924, LOC107769967, LOC107816393, LOC107828633, LOC107797290, LOC107777527, LOC107767110, LOC107765212,
LOC107783468, LOC107782508, NitaCp076, LOC107825070, LOC107762290, LOC107827420, LOC107769354, LOC107817352, LOC107785635, LOC107774320, LOC107759844, LOC107829711, LOC107807465, LOC107798725, LOC107770107, LOC107808756, LOC107782285, LOC107805732, LOC107798550, LOC107806178, LOC107799125, orf119a, LOC107766413, LOC107810895, LOC107779744,
LOC107794044, LOC107825043, LOC107759441, LOC107808040, LOC107760614, LOC107769973, LOC107800704, LOC107763493, LOC107787083, LOC107805185, LOC107823760, LOC107761279, LOC107823371, LOC107813897, LOC107785874, LOC107793062, LOC107800882, LOC107762181, LOC107825493, LOC107819164, LOC107815245, LOC107799924, LOC107775029, LOC107824910, LOC107784885,
LOC107821029, LOC107805400, LOC107767071, LOC107812568, LOC107798611, LOC107807713, LOC107826319, LOC107775142, LOC107794307, LOC107792214, LOC107780389, LOC107781875, LOC107766359, LOC107776314, LOC107775822, LOC107820540, LOC107791693, LOC107798027, LOC107759023, LOC107818442, LOC107814089, LOC107760199, LOC107807815, LOC107814193, LOC107768411,
LOC107805848, LOC107777574, LOC107770139, LOC107788116, LOC107800239, LOC107819771, LOC107801914, LOC107761001, LOC107785556, LOC107770162, LOC107778959, LOC107823091, LOC107795701, LOC107797578, LOC107820365, LOC107824936, LOC107764090, LOC107827745, LOC107819465, LOC107765443, LOC107768915, LOC107800619, LOC107806226, LOC107823245, LOC107805888,
LOC107782008, LOC107792410, LOC107826916, LOC107827336, LOC107830175, LOC107761250, LOC107787983, LOC107829813, LOC107759152, LOC107831055, NitaCr105, LOC107801529, LOC107817819, LOC107786812, LOC107764704, LOC107813643, LOC107817689, LOC107782854, LOC107785312, LOC107810507, LOC107786003, LOC107768414, LOC107769544, LOC107759840, LOC107795020,
LOC107760499, NitaCr107, LOC107811302, LOC107820408, LOC107815658, LOC107826563, LOC107793178, LOC107831094, LOC107831675, LOC107826945, NitaCr112, LOC107811822, TRNAL-UAG, LOC107812900, LOC107802776, LOC107793564, LOC107783171, LOC107770651, LOC107782262, LOC107807214, LOC107829833, LOC107775686, LOC107781180, LOC107796599, LOC107783583,
LOC107760867, LOC107830080, LOC107799933, LOC107763592, LOC107820181, LOC107805646, LOC107810486, LOC107804960, LOC107818310, LOC107830222, LOC107786193, LOC107768796, LOC107801780, LOC107760181, LOC107809838, LOC107768726, LOC107807550, LOC107818536, LOC107792455, LOC107827821, LOC107809295, LOC107796657, LOC107788059, LOC107792090, LOC107806854,
LOC107794265, LOC107796792, LOC107813121, LOC107828330, LOC107805768, LOC107810005, LOC107824732, LOC107821446, LOC107831153, LOC107818049, LOC107784188, LOC107761692, LOC107780949, LOC107772481, LOC107806743, LOC107785010, LOC107805885, LOC107771916, LOC107808436, LOC107789134, LOC107821534, LOC107782430, LOC107765739, LOC107792490, LOC107826862,
LOC107773950, LOC107789596, LOC107831585, LOC107828607, LOC107826567, LOC107829676, LOC107785286, LOC107816127, LOC107785199, LOC107814704, LOC107778301, orf131b, LOC107813351, LOC107771405, LOC107797047, LOC107801532, LOC107830631, LOC107788239, LOC107790464, LOC107784069, LOC107767028, LOC107798910, LOC107780082, LOC107777280, LOC107812910,
LOC107817793, LOC107768951, LOC107760874, LOC107827688, LOC107801199, LOC107768266, LOC107761499, LOC107803256, LOC107772464, LOC107797942, LOC107793701, LOC107782644, LOC107791010, LOC107825994, LOC107774415, LOC107774938, LOC107803251, LOC107798778, LOC107831088, LOC107807915, LOC107766062, LOC107797012, LOC107810149, LOC107810994, LOC107799339,
LOC107764879, LOC107784064, LOC107776401, LOC107814906, LOC107784093, LOC107767834, LOC107814447, LOC107791351, LOC107807770, LOC107813615, LOC107826283, LOC107824230, LOC107776023, LOC107793733, LOC107793474, LOC107813338, LOC107774432, LOC107815125, LOC107768179, LOC107794413, LOC107793385, LOC107791747, LOC107794644, LOC107804884, TRNAL-AAG,
LOC107791919, LOC107783542, LOC107796618, LOC107812040, LOC107827848, LOC107808702, LOC107768776, LOC107784218, LOC107778787, TRNAE-UUC, LOC107764624, LOC107772171, LOC107769736, LOC107777312, LOC107799006, LOC107761833, LOC107790869, LOC107795364, LOC107771102, LOC107813019, LOC107787868, LOC107761140, LOC107797187, LOC107830248, LOC107792193,
LOC107759336, LOC107802586, LOC107795926, LOC107773563, LOC107807052, LOC107782444, LOC107789701, LOC107768361, LOC107793394, LOC107779660, LOC107832469, LOC107792350, nad7, LOC107779115, LOC107796444, LOC107769021, LOC107812382, LOC107782181, trnE(uuc), LOC107773845, LOC107771358, trnC(gca), LOC107796398, LOC107809937, LOC107764943,
LOC107816362, LOC107764344, LOC107779460, LOC107825622, LOC107812103, LOC107770946, LOC107760447, LOC107810225, LOC107764896, LOC107766462, LOC107806132, LOC107786999, LOC107790633, LOC107814269, LOC107775491, LOC107765035, LOC107772609, LOC107767064, LOC107769517, LOC107796790, LOC107761266, LOC107762956, LOC107767350, LOC107828893, LOC107775720,
LOC107764440, LOC107765191, LOC107827416, LOC107810124, LOC107823366, LOC107790075, LOC107804177, LOC107785134, LOC107831594, LOC107809121, LOC107801947, LOC107794465, LOC107763322, LOC107831486, LOC107824927, LOC107831031, LOC107770755, LOC107781758, LOC107818180, LOC107817760, LOC107770499, LOC107779923, LOC107792512, LOC107824257, LOC107773189,
LOC107812555, LOC107770877, LOC107763405, LOC107763899, LOC107824867, LOC107782166, LOC107771612, LOC107800013, LOC107780393, LOC107781317, LOC107786471, TRNAS-CGA, LOC107820836, LOC107798311, LOC107824399, LOC107788025, LOC107804549, LOC107791304, LOC107824384, LOC107798967, LOC107761321, LOC107820942, LOC107789581, LOC107787988, LOC107822318,
LOC107760209, LOC107830298, LOC107784876, LOC107790616, LOC107781681, LOC107806833, LOC107817024, LOC107800594, LOC107818985, LOC107796829, LOC107803852, LOC107775870, LOC107784440, LOC107818267, LOC107819459, LOC107778470, LOC107808332, LOC107825531, LOC107778354, LOC107771609, LOC107784023, LOC107824339, LOC107801850, LOC107809741, LOC107771630,
LOC107802433, LOC107800274, LOC107776465, LOC107801816, LOC107759223, LOC107761588, LOC107828225, LOC107822469, LOC107782505, LOC107832489, LOC107787397, LOC107832168, LOC107826541, LOC107816264, LOC107784041, LOC107789383, LOC107759180, LOC107784026, LOC107786452, LOC107811364, LOC107808902, LOC107801163, LOC107789270, LOC107812208, LOC107808792,
LOC107805433, LOC107778955, LOC107770407, LOC107803767, LOC107786564, LOC107782794, LOC107766107, LOC107773037, LOC107764646, LOC107815285, LOC107831580, LOC107796528, LOC107797708, LOC107793417, LOC107762799, LOC107810473, LOC107815064, LOC107769023, LOC107779606, LOC107768203, LOC107778061, LOC107832592, LOC107800985, LOC107781197, LOC107814644,
LOC107823164, LOC107804898, LOC107810469, LOC107795919, LOC107767675, LOC107788897, LOC107761766, TRNAL-UAA, LOC107766794, LOC107783667, LOC107790518, LOC107787249, LOC107802214, LOC107798460, LOC107806297, LOC107772423, LOC107780541, LOC107795810, LOC107773044, LOC107816583, LOC107797499, LOC107762315, LOC107762036, LOC107780127, LOC107785729,
LOC107789586, LOC107792144, LOC107811872, LOC107790509, LOC107832770, LOC107800709, LOC107795109, LOC107818063, LOC107774899, LOC107774848, LOC107774123, LOC107807639, LOC107826551, LOC107793413, LOC107820287, LOC107768013, LOC107829547, LOC107773087, LOC107786480, LOC107796408, LOC107807911, LOC107800002, LOC107767689, LOC107784788, LOC107777341,
LOC107810478, LOC107781393, LOC107790480, LOC107779494, LOC107775589, TRNAR-UCG, LOC107795284, LOC107827892, LOC107816996, LOC107814645, LOC107799184, LOC107800116, LOC107797679, LOC107781194, LOC107782109, LOC107789858, NitaCp092, LOC107814444, LOC107774486, LOC107823295, LOC107782141, LOC107799737, LOC107784557, LOC107760964, LOC107782240,
LOC107779967, LOC107778786, LOC107769277, LOC107817438, LOC107794298, LOC107831646, LOC107828777, LOC107796837, LOC107825298, LOC107804091, LOC107820619, LOC107811164, LOC107769735, LOC107825359, LOC107774276, LOC107784757, LOC107764125, LOC107804993, LOC107775625, LOC107814152, LOC107820232, LOC107784832, LOC107785065, LOC107817704, LOC107799995,
LOC107770817, LOC107768807, LOC107790432, LOC107772905, LOC107819791, LOC107766578, LOC107766138, LOC107799869, LOC107785381, LOC107769025, LOC107790283, LOC107770621, LOC107791704, LOC107805594, LOC107775555, LOC107762574, LOC107824236, LOC107821191, LOC107774556, LOC107778323, LOC107830230, LOC107775328, LOC107779624, LOC107830704, LOC107762347,
LOC107819593, LOC107781766, LOC107805584, LOC107776460, LOC107763783, LOC107794483, LOC107813782, LOC107781703, LOC107793682, LOC107781908, LOC107780445, LOC107823077, LOC107800968, LOC107788710, LOC107764992, LOC107828556, LOC107796653, LOC107806005, LOC107793566, LOC107808589, LOC107776729, LOC107809785, LOC107772161, LOC107770014, LOC107826484,
LOC107825650, LOC107771613, LOC107775002, LOC107762387, LOC107793934, LOC107829234, LOC107829460, LOC107795411, LOC107791602, LOC107824822, LOC107810727, LOC107796592, LOC107770979, LOC107786850, LOC107771139, LOC107802091, LOC107831973, LOC107825118, LOC107804956, LOC107762348, LOC107801630, LOC107788882, LOC107819394, LOC107803262, LOC107796514,
LOC107760640, LOC107795288, LOC107787938, TRNAN-GUU, LOC107817757, LOC107768977, LOC107802426, LOC107796714, LOC107769858, LOC107802500, LOC107794948, LOC107809274, LOC107817063, LOC107789750, LOC107797088, LOC107772529, LOC107788009, LOC107829538, LOC107776430, LOC107791695, LOC107807037, LOC107828081, LOC107806263, LOC107830052, LOC107799904,
LOC107808182, LOC107768409, LOC107777925, LOC107827037, LOC107793610, LOC107786492, LOC107805765, LOC107815755, LOC107765971, LOC107802024, LOC107777178, LOC107774966, LOC107798357, LOC107821540, LOC107816903, rps19, LOC107817660, LOC107774820, LOC107793578, LOC107796682, LOC107802399, LOC107828295, LOC107810848, LOC107821680, LOC107792725,
LOC107830359, LOC107772607, LOC107815456, LOC107795647, LOC107769405, LOC107789739, LOC107776986, LOC107798974, LOC107795158, LOC107789583, LOC107802960, LOC107759659, LOC107806054, LOC107768539, LOC107792765, LOC107798731, LOC107804547, LOC107785890, LOC107798454, LOC107765498, LOC107760405, LOC107822048, LOC107810655, LOC107825520, LOC107781460,
LOC107830020, LOC107795179, LOC107802354, LOC107822720, LOC107826698, LOC107824214, LOC107812686, LOC107821448, LOC107829887, LOC107815866, LOC107801446, LOC107802588, LOC107805508, LOC107825536, LOC107759884, LOC107781761, LOC107760642, LOC107824610, LOC107790579, LOC107823592, LOC107819547, LOC107825496, LOC107826719, LOC107794042, LOC107804660,
LOC107799835, LOC107774690, LOC107782554, LOC107770261, LOC107772196, LOC107764752, LOC107796110, LOC107799354, LOC107787954, LOC107785797, LOC107769379, LOC107803463, LOC107831513, LOC107762670, LOC107774750, LOC107809070, LOC107820916, LOC107804513, LOC107774759, LOC107814631, LOC107777092, LOC107828412, LOC107766596, LOC107782520, LOC107831951,
LOC107801879, LOC107803939, LOC107808624, LOC107763221, LOC107765215, LOC107793513, LOC107807373, LOC107832090, LOC107779073, LOC107791545, LOC107780974, LOC107777755, LOC107827938, LOC107789425, LOC107805151, LOC107796597, LOC107806668, LOC107781467, LOC107827711, LOC107781345, LOC107780722, LOC107803254, LOC107764097, LOC107825376, LOC107806808,
LOC107776660, LOC107806419, LOC107788890, LOC107790068, LOC107814362, LOC107811369, LOC107794060, LOC107779614, LOC107831619, LOC107804833, LOC107785533, LOC107761087, LOC107799350, LOC107760200, LOC107775910, LOC107794101, LOC107780218, LOC107828635, LOC107798329, LOC107782340, LOC107759272, LOC107794539, LOC107764995, LOC107762854, LOC107791094,
LOC107823869, LOC107774851, LOC107825454, LOC107812223, LOC107819106, LOC107790321, LOC107763791, LOC107788781, LOC107819183, LOC107800346, LOC107781099, LOC107799670, LOC107782092, LOC107812238, LOC107814491, LOC107800936, LOC107828891, LOC107832069, LOC107812416, LOC107805769, LOC107785295, LOC107832335, LOC107802665, LOC107820471, LOC107820773,
LOC107815186, LOC107803648, LOC107831957, LOC107825644, LOC107817753, LOC107813300, LOC107771338, LOC107788131, LOC107762033, LOC107812228, LOC107797716, LOC107821081, LOC107775426, LOC107775564, LOC107807352, LOC107775208, LOC107825515, LOC107783137, LOC107828848, LOC107786080, LOC107832249, LOC107766295, LOC107788585, LOC107805678, LOC107764007,
LOC107764797, LOC107819965, LOC107804708, LOC107821611, LOC107781014, LOC107786294, LOC107810730, LOC107829260, LOC107825864, LOC107765506, LOC107823389, LOC107773913, LOC107807500, LOC107765229, LOC107776122, LOC107800803, LOC107794356, LOC107831956, LOC107759606, LOC107781217, LOC107806647, LOC107805110, LOC107824798, LOC107813228, LOC107824883,
LOC107775153, LOC107767780, LOC107807378, LOC107807219, LOC107831314, LOC107788803, LOC107810845, LOC107832554, LOC107815665, LOC107763053, LOC107775883, LOC107766128, LOC107765467, LOC107767372, LOC107814887, LOC107792611, LOC107828331, LOC107762214, LOC107792203, LOC107761336, LOC107768813, LOC107802650, LOC107786069, LOC107825428, LOC107805912,
LOC107796749, LOC107802512, LOC107791155, LOC107780253, LOC107808789, LOC107765393, LOC107826587, LOC107817089, LOC107803830, LOC107798078, LOC107831511, LOC107828233, LOC107776800, LOC107796015, LOC107770030, LOC107772113, LOC107792031, LOC107811878, LOC107775125, LOC107790041, LOC107768278, LOC107829394, orf25, LOC107787386, LOC107822609,
LOC107788342, LOC107762761, LOC107814715, LOC107822127, LOC107782844, LOC107789024, LOC107797060, LOC107786642, LOC107794066, LOC107759598, LOC107766144, LOC107786753, LOC107820745, LOC107777939, LOC107808234, LOC107759992, LOC107786421, LOC107774972, LOC107774489, LOC107799213, LOC107806460, LOC107808841, LOC107789264, LOC107813794, LOC107791749,
LOC107789224, LOC107774687, LOC107761990, LOC107784201, LOC107759337, LOC107805621, LOC107789400, LOC107816548, LOC107782605, LOC107816679, LOC107824464, LOC107765867, LOC107764793, LOC107811831, LOC107773909, LOC107763317, LOC107826327, LOC107795855, LOC107781613, LOC107809265, LOC107772243, LOC107826445, LOC107828303, LOC107816084, trnN(guu),
LOC107760047, LOC107791713, LOC107780783, LOC107814986, LOC107791791, LOC107810608, LOC107831064, LOC107776416, LOC107762762, LOC107775382, LOC107811131, LOC107762869, LOC107767083, LOC107819174, LOC107823409, LOC107791248, LOC107792372, LOC107797606, LOC107830685, LOC107772057, LOC107769744, LOC107816260, LOC107826432, LOC107774175, LOC107812168,
LOC107810736, LOC107760021, LOC107789323, LOC107826379, LOC107816142, LOC107768386, LOC107801215, LOC107791045, LOC107773583, LOC107826914, LOC107820914, LOC107829220, LOC107762066, LOC107822857, LOC107822085, LOC107793925, LOC107760112, LOC107806598, LOC107765456, LOC107820021, LOC107770623, LOC107830255, LOC107770207, LOC107805938, LOC107823140,
LOC107794004, LOC107793590, LOC107831668, LOC107811967, LOC107782693, LOC107761577, LOC107825174, LOC107779546, LOC107786355, LOC107813015, LOC107763961, LOC107826569, LOC107780978, LOC107768978, LOC107824465, LOC107788335, LOC107819224, LOC107801045, LOC107794638, LOC107831916, LOC107812365, LOC107812260, LOC107821172, LOC107794067, LOC107804456,
LOC107774361, LOC107821869, LOC107816077, LOC107823865, LOC107829081, LOC107801218, LOC107763473, LOC107798235, LOC107771047, LOC107826016, LOC107761468, LOC107772372, LOC107832462, LOC107799227, LOC107796504, LOC107791442, LOC107795511, LOC107814268, LOC107811187, LOC107784975, LOC107795976, LOC107805891, LOC107809599, LOC107786381, LOC107816530,
LOC107830195, LOC107798987, LOC107819738, LOC107830190, LOC107824721, LOC107812973, LOC107828193, LOC107775294, LOC107766504, LOC107802445, LOC107759943, LOC107787169, LOC107795779, LOC107822394, LOC107795929, LOC107829549, LOC107770035, LOC107817399, LOC107773415, LOC107766505, LOC107817692, LOC107776591, LOC107809014, LOC107820549, LOC107829164,
LOC107777809, LOC107825232, LOC107812458, LOC107778809, LOC107815731, LOC107828033, LOC107813409, LOC107825462, LOC107819957, LOC107768593, LOC107828795, LOC107789252, LOC107826262, LOC107813452, LOC107788410, LOC107825749, LOC107770947, LOC107781367, LOC107827121, LOC107829817, LOC107815312, LOC107767861, LOC107766797, LOC107820908, LOC107765655,
LOC107811942, LOC107819855, LOC107832615, LOC107759754, LOC107818438, LOC107815692, LOC107768250, LOC107811726, LOC107764768, LOC107790145, LOC107778456, LOC107774986, LOC107824893, LOC107787533, LOC107771765, LOC107822263, LOC107830332, LOC107816039, LOC107799964, LOC107762398, LOC107778268, LOC107830216, LOC107801353, LOC107812826, LOC107780854,
LOC107803525, LOC107813908, orf151, LOC107761838, LOC107772806, LOC107799047, LOC107823589, LOC107781506, LOC107806072, LOC107811654, LOC107772165, LOC107811199, LOC107832379, LOC107759666, LOC107793813, LOC107817096, LOC107829362, LOC107832805, LOC107795124, LOC107773949, LOC107799554, LOC107781800, LOC107768701, LOC107798641, LOC107792603,
LOC107770890, LOC107783165, LOC107810317, LOC107826481, LOC107781454, LOC107783876, LOC107797080, LOC107779996, LOC107799879, LOC107822929, LOC107826875, LOC107811916, LOC107784157, LOC107770113, LOC107808393, LOC107785108, LOC107797866, LOC107803001, LOC107772399, LOC107825125, LOC107759587, LOC107802224, LOC107785089, LOC107759085, LOC107828764,
LOC107800738, LOC107790319, LOC107797363, LOC107815926, LOC107773192, LOC107779940, LOC107831129, LOC107791091, LOC107782393, LOC107762037, LOC107806371, LOC107807616, LOC107763035, LOC107761783, LOC107794735, LOC107808260, LOC107794965, LOC107808869, LOC107777989, LOC107780744, LOC107811936, LOC107801356, LOC107766358, LOC107802770, LOC107805182
